Organism: Luteimicrobium subarcticum. Proteins placed by automatic annotation (unreviewed entries).

Sub-pathway: L-homocysteine from S-adenosyl-L-homocysteine
Step 1 of 1: adenosylhomocysteinase (EC 3.13.2.1). Genes: ahcY (CLV34_1762, A0A2M8WTQ8)
  S-adenosyl-L-homocysteine + H2O = L-homocysteine + adenosine [RHEA:21708]

Pathway: L-homocysteine biosynthesis (amino-acid biosynthesis) in Luteimicrobium subarcticum.
